7-cyano-7-deazaguanine biosynthesis in Hoyosella subflava DQS3-9A1

Class: Purine metabolism. Proteins placed by automatic annotation (unreviewed entries).

Member: 6-carboxytetrahydropterin synthase (EC 4.1.2.50). Genes: AS9A_3715 (F6EF16)
  7,8-dihydroneopterin 3'-triphosphate + H2O = 6-carboxy-5,6,7,8-tetrahydropterin + triphosphate + acetaldehyde + 2 H(+) [RHEA:27966]
